One subsystem of AGORA2 Enorma timonensis GD5, a genome-scale metabolic model of Enorma timonensis GD5, version 2.01: 5 reactions and 5 genes.

1. N-acetylglutamate synthase, EC 2.3.1.1
   Acetyl-CoA + L-glutamate -> N-acetyl-L-glutamate(2-) + CoA + H+  (cytosol)
   Genes: BN423_RS04780

2. N-acetyl-g-glutamyl-phosphate reductase, EC 1.2.1.38
   2-acetamido-5-oxopentanoate + NADP+ + phosphate <-> N-acetyl-L-gamma-glutamyl phosphate(3-) + H+ + NADPH  (cytosol)
   Genes: BN423_RS04785

3. L-Glutamate 5-Semialdehyde Dehydratase (Spontaneous)
   L-Glutamate 5-semialdehyde -> 1-Pyrroline-5-carboxylate + H2O + H+  (cytosol)

4. ornithine carbamoyltransferase, EC 2.1.3.3
   Carbamoyl phosphate + Ornithine <-> L-citrulline + H+ + phosphate  (cytosol)
   Genes: BN423_RS00725 or BN423_RS03960 or BN423_RS09475

5. Ornithine Decarboxylase, EC 4.1.1.17
   H+ + Ornithine -> CO2 + Putrescine  (cytosol)

Genes: BN423_RS04780, BN423_RS04785, BN423_RS00725, BN423_RS03960, BN423_RS09475

Subsystem: Urea cycle